EMBL GEMs Pseudodonghicola xiamenensis DSM 18339, a genome-scale metabolic model of Pseudodonghicola xiamenensis DSM 18339: subsystems with one or two reactions
The model file names no subsystems; reactions are grouped by the subsystem or pathway that their identifiers have in BiGG, VMH, KEGG or MetaCyc, so a group may be only a fragment of its pathway.

Aromatic Acid Breakdown
1. HPA permease
   H+ [periplasm] + 3 Hydroxyphenylacetic acid [periplasm] => H+ [cytosol] + 3 Hydroxyphenylacetic acid [cytosol]
   Genes: WP_028093807.1
2. HPA monooxygenase, EC 1.14.14.9
   H+ + Nicotinamide adenine dinucleotide - reduced + O2 + 3 Hydroxyphenylacetic acid => H2O + Nicotinamide adenine dinucleotide + 3-4-Dihydroxyphenylacetate  (cytosol)
   Genes: WP_028095072.1 and WP_035366167.1

Benzoate degradation
1. 3-oxoadipyl-CoA thiolase, EC 2.3.1.174
   Coenzyme A + 3-Oxoadipyl-CoA => Acetyl-CoA + Succinyl-CoA  (cytosol)
   Genes: WP_028093292.1 or WP_028093790.1

Urea cycle and metabolism of amino groups
1. 4-Aminobutyraldehyde:NAD+ oxidoreductase, EC 1.2.1.3
   4-Aminobutanal + H2O + Nicotinamide adenine dinucleotide phosphate => 4-Aminobutanoate + 2 H+ + Nicotinamide adenine dinucleotide phosphate - reduced  (cytosol)
   Genes: WP_028094746.1

Coenzymes and prosthetic groups
1. 4 amino 5 hydroxymethyl 2 methylpyrimidine synthetase
   5-amino-1-(5-phospho-D-ribosyl)imidazole + H2O => 4-Amino-5-hydroxymethyl-2-methylpyrimidine + Glycolaldehyde + 0.5 O2 + Phosphate  (cytosol)
   Genes: WP_028092591.1

Purine metabolism (De novo)
1. Phosphoribosylaminoimidazole carboxylase  ATP dependent
   5-amino-1-(5-phospho-D-ribosyl)imidazole + ATP + CO2 + H2O => 5-amino-1-(5-phospho-D-ribosyl)imidazole-4-carboxylate + ADP + 2 H+ + Phosphate  (cytosol)
   Genes: WP_028094595.1 and WP_028094596.1

Stickland Reaction
1. D-alanine transaminase, EC 2.6.1.21
   2-Oxoglutarate + D-Alanine <=> D-Glutamate + Pyruvate  (cytosol)
   Genes: WP_028094778.1

Glycerolipid metabolism
1. Alcohol dehydrogenase  glycerol  NADP, EC 1.1.1.72
   D-Glyceraldehyde + H+ + Nicotinamide adenine dinucleotide phosphate - reduced => Glycerol + Nicotinamide adenine dinucleotide phosphate  (cytosol)
   Genes: WP_028094542.1
2. D-Glyceraldehyde dehydrogenase, EC 1.2.1.3
   D-Glyceraldehyde + H2O + Nicotinamide adenine dinucleotide => (R)-Glycerate + 2 H+ + Nicotinamide adenine dinucleotide - reduced  (cytosol)
   Genes: WP_028093400.1 or WP_028094746.1

Redox Metabolism
1. Aldehyde dehydrogenase  formaldehyde  NAD, EC 1.2.1.46
   Formaldehyde + H2O + Nicotinamide adenine dinucleotide => Formate + 2 H+ + Nicotinamide adenine dinucleotide - reduced  (cytosol)
   Genes: WP_028092346.1 or WP_028093400.1 or WP_051312689.1

Purine metabolism
1. Allantoin transport in via proton symport
   Allantoin [extracellular space] + H+ [extracellular space] <=> Allantoin [cytosol] + H+ [cytosol]
   Genes: WP_028095473.1
2. Gnnuc, EC 3.2.2.8
   Guanosine + H2O => Guanine + D-Ribose  (cytosol)
   Genes: WP_028092070.1

Alternate Carbon and Nitrogen source, Amines and Polyamines Metabolism
1. Betaine-aldehyde dehydrogenase, EC 1.2.1.8
   Betaine aldehyde + H2O + Nicotinamide adenine dinucleotide phosphate => Glycine betaine + 2 H+ + Nicotinamide adenine dinucleotide phosphate - reduced  (cytosol)
   Genes: WP_028094138.1 or WP_051312365.1
2. CHOLINE-SULFATASE-RXN, EC 3.1.6.6
   H2O + Choline sulfate => Choline + H+ + Sulfate  (cytosol)
   Genes: WP_028093629.1

Butanoate metabolism
1. R R  butanediol dehydrogenase, EC 1.1.1.4
   Nicotinamide adenine dinucleotide + R R 2 3 Butanediol <=> H+ + Nicotinamide adenine dinucleotide - reduced + R Acetoin  (cytosol)
   Genes: WP_028094509.1
2. HCO3 equilibration reaction, EC 4.2.1.1
   CO2 + H2O <=> H+ + Bicarbonate  (cytosol)
   Genes: WP_028094842.1 (can also be spontaneous)

Aromatic Compounds Degradation, Toluene Pathway
1. Catechol 2 3 dioxygenase, EC 1.13.11.2
   O2 + Catechol => 2-Hydroxymuconate semialdehyde  (cytosol)
   Genes: WP_028094828.1
2. 2 hydroxymuconic semi aldehyde, EC 3.7.1.9
   H2O + 2-Hydroxymuconate semialdehyde => Formate + 2 H+ + 2-Oxopent-4-enoate  (cytosol)
   Genes: WP_035365995.1

Glycerolipid Synthesis
1. CDAPPA HP, EC 3.6.1.26
   H2O + CDP-Diacylglycerol Hp specific => CMP + 2 H+ + Phosphatidic acid Hp specific  (cytosol)
2. DASYN HP, EC 2.7.7.41
   CTP + H+ + Phosphatidic acid Hp specific <=> Diphosphate + CDP-Diacylglycerol Hp specific  (cytosol)
   Genes: WP_028092140.1

Cellulose Metabolism
1. Cellobiose phosphorylase, EC 2.4.1.20
   Phosphate + Cellobiose <=> D-Glucose 1-phosphate + D-Glucose  (cytosol)
   Genes: WP_028095097.1

Phenylacetyl-CoA pathway
1. 1,2-Dihydroxy-1,2-dihydrophenylacetyl-CoA Hydratase/Isomerase/Ketothiolase complex
   Coenzyme A + 2 H2O + 1,2-Dihydroxy-1,2-dihydrophenylacetyl-CoA => (3S)-3-Hydroxyadipyl-CoA + Acetyl-CoA + H+ + H2  (cytosol)
   Genes: WP_028093777.1 and WP_028093778.1 and WP_028093790.1

Riboflavin metabolism
1. GTP cyclohydrolase II
   GTP + 3 H2O => Formate + 2 H+ + Diphosphate + 2 5 Diamino 6 hydroxy 4 5 phosphoribosylamino pyrimidine  (cytosol)
   Genes: WP_028093430.1
2. Diaminohydroxyphosphoribosylaminopyrimidine deaminase
   H+ + H2O + 2 5 Diamino 6 hydroxy 4 5 phosphoribosylamino pyrimidine => 5-Amino-6-(5'-phosphoribosylamino)uracil + Ammonium  (cytosol)
   Genes: WP_028093751.1

Methane metabolism
1. Formate dehydrogenase, EC 1.2.1.2
   Formate + Nicotinamide adenine dinucleotide => CO2 + Nicotinamide adenine dinucleotide - reduced  (cytosol)
   Genes: WP_028092201.1 and WP_028092203.1 and WP_028092204.1 and WP_028092205.1

Membrane Metabolism
1. GGLUCT2
   5 L Glutamyl L alanine => L-Alanine + 5-Oxoproline  (cytosol)

Galactose metabolism
1. Beta-glucuronidase (tryptophanyl)
   H2O + Tryptophanyl-beta-D-glucuronide => D-Glucuronate + H+ + L-Tryptophan  (cytosol)
2. Glucuronosyltransferase (tryptophanyl)
   L-Tryptophan + UDP-D-glucuronate <=> UDP + Tryptophanyl-beta-D-glucuronide  (cytosol)

Glyoxylate Metabolism
1. Glycolate dehydrogenase (NAD), EC 1.1.1.79
   Glyoxylate + H+ + Nicotinamide adenine dinucleotide - reduced => Glycolate + Nicotinamide adenine dinucleotide  (cytosol)
   Genes: WP_028093220.1 or WP_028094628.1
2. Glycolate dehydrogenase (NADP), EC 1.1.1.79
   Glyoxylate + H+ + Nicotinamide adenine dinucleotide phosphate - reduced => Glycolate + Nicotinamide adenine dinucleotide phosphate  (cytosol)
   Genes: WP_028093220.1 or WP_028094628.1

Calvin cycle/Pentose phosphate pathway
1. Glyoxalase I; Ni-dependent, EC 4.4.1.5
   (R)-S-Lactoylglutathione <=> Reduced glutathione + Methylglyoxal  (cytosol)
   Genes: WP_028094724.1

Terpenoid backbone biosynthesis
1. Hydroxymethylglutaryl-CoA lyase, EC 4.1.3.4
   Hydroxymethylglutaryl CoA => Acetoacetate + Acetyl-CoA  (cytosol)
   Genes: WP_028091889.1 or WP_028093900.1

Channel-type facilitator
1. Potassium transport out via proton antiport
   Potassium [cytosol] + H+ [extracellular space] => H+ [cytosol] + Potassium [extracellular space]
   Genes: WP_028094911.1 or WP_028094912.1 or WP_028094913.1 or WP_028094915.1 or WP_028094916.1

Inositol phosphate metabolism
1. Myo Inositol 1 phosphate synthase, EC 5.5.1.4
   D-Glucose 6-phosphate => 1D-myo-Inositol 1-phosphate  (cytosol)
   Genes: WP_084437059.1

1 2 Propanediol Catabolism
1. Methylmalonate-semialdehyde dehydrogenase (propanol), EC 1.2.1.87
   Coenzyme A + Nicotinamide adenine dinucleotide + Propanal <=> H+ + Nicotinamide adenine dinucleotide - reduced + Propanoyl-CoA  (cytosol)
   Genes: WP_028093089.1

Inositol Metabolism
1. Methylmalonate-semialdehyde dehydrogenase (malonic semialdehyde), EC 1.2.1.27
   Coenzyme A + Malonate semialdehyde + Nicotinamide adenine dinucleotide => Acetyl-CoA + CO2 + Nicotinamide adenine dinucleotide - reduced  (cytosol)
   Genes: WP_028093089.1

NAD Metabolism
1. Nicotinate-mononucleotide adenylyltransferase, EC 6.3.5.1
   ATP + Deamino-NAD+ + L-Glutamine + H2O => AMP + L-Glutamate + H+ + Nicotinamide adenine dinucleotide + Diphosphate  (cytosol)
   Genes: WP_028093211.1
2. Purine nucleoside phosphorylase, EC 2.4.2.1
   Phosphate + N Ribosylnicotinamide C11H15N2O5 <=> H+ + Nicotinamide + Alpha-D-Ribose 1-phosphate  (cytosol)
   Genes: WP_028093257.1

Other
1. Ammomnium proton dissociation
   H+ + Ammonia <=> Ammonium  (cytosol)
   Genes: none (spontaneous)

Biomass and maintenance functions
1. Nucleoside-triphosphatase (ATP), EC 3.6.4.9
   ATP + H2O => ADP + H+ + Phosphate  (cytosol)
   Genes: WP_028092126.1 or WP_028092308.1 or WP_028092700.1
2. ATP maintenance requirement, EC 3.6.1.15, 3.6.1.3, 3.6.1.5
   ATP + H2O => ADP + H+ + Phosphate  (cytosol)
   Genes: none (spontaneous)

Glutathione metabolism
1. 5-Oxoproline amidohydrolase (ATP-hydrolysing) (ir), EC 3.5.2.9
   ATP + 2 H2O + 5-Oxoproline => ADP + L-Glutamate + H+ + Phosphate  (cytosol)
   Genes: WP_028095125.1 or WP_028095472.1

Gluconeogenesis
1. Pyruvate dehydrogenase (lipoamide), EC 1.2.4.1
   H+ + Pyruvate + Lipoamide => CO2 + S-Acetyldihydrolipoamide  (cytosol)
   Genes: WP_028093076.1
2. Pyruvate dehydrogenase (dihydrolipoamide) reversible, EC 2.3.1.12
   Coenzyme A + S-Acetyldihydrolipoamide <=> Acetyl-CoA + Dihydrolipoamide  (cytosol)

Phenylalanine metabolism
1. Phenylacetyl-CoA oxygenase/reductase
   H2 + O2 + Phenylacetyl-CoA => 1,2-Dihydroxy-1,2-dihydrophenylacetyl-CoA  (cytosol)
   Genes: (WP_028092995.1 and WP_028093787.1 and WP_028093788.1 and WP_028093789.1 and WP_028094428.1) or (WP_028093785.1 and WP_028093786.1 and WP_028093787.1 and WP_028093788.1 and WP_028093789.1)

Respiration
1. Polyphosphate kinase
   ATP + Diphosphate => ADP + Inorganic triphosphate  (cytosol)
   Genes: WP_051312108.1
2. Polyphosphate kinase
   ATP + Phosphate => ADP + Diphosphate  (cytosol)
   Genes: WP_051312108.1

Vitamin B6 metabolism
1. Pyridoxine oxidase, EC 1.4.3.5
   O2 + Pyridoxine => Hydrogen peroxide + Pyridoxal  (cytosol)
   Genes: WP_028093120.1

Pyridoxine Metabolism
1. Pyridoxal oxidase, EC 1.4.3.5
   2 Hydrogen peroxide + Pyridoxamine => 2 H2O + Ammonium + 0.5 O2 + Pyridoxal  (cytosol)
   Genes: WP_028093120.1

Secondary transporters
1. D sorbitol transport in via proton symport
   H+ [extracellular space] + D-Sorbitol [extracellular space] => H+ [cytosol] + D-Sorbitol [cytosol]

Cofactor Metabolism
1. SHCHF2
   Fe2+ + Sirohydrochlorin 2 => 2 H+ + Siroheme  (cytosol)
   Genes: WP_028093234.1

Alanine, aspartate and glutamate metabolism
1. Serine-pyruvate aminotransferase, EC 2.6.1.51
   Pyruvate + L-Serine <=> L-Alanine + Hydroxypyruvate  (cytosol)
   Genes: WP_028093515.1

Oxidoreduction of electron transfer metabolites
1. Succinyl-coA reductase (NADPH), EC 1.2.1.76
   H+ + Nicotinamide adenine dinucleotide phosphate - reduced + Succinyl-CoA <=> Coenzyme A + Nicotinamide adenine dinucleotide phosphate + Succinic semialdehyde  (cytosol)
   Genes: WP_028092419.1

SUCC transport
1. Succinate transport via ABC system
   ATP [cytosol] + H2O [cytosol] + Succinate [extracellular space] => ADP [cytosol] + H+ [cytosol] + Phosphate [cytosol] + Succinate [cytosol]
   Genes: WP_028092794.1

Phosphate and sulfur
1. Sulfite reductase  NADPH2, EC 1.8.1.2
   4 H+ + 3 Nicotinamide adenine dinucleotide phosphate - reduced + Sulfite => 3 H2O + Hydrogen sulfide + 3 Nicotinamide adenine dinucleotide phosphate  (cytosol)
   Genes: WP_028093552.1

Cofactor and Prosthetic Group Metabolism
1. Hydrogen peroxide reductase (thioredoxin), EC 1.11.1.16
   Hydrogen peroxide + Reduced thioredoxin => 2 H2O + Oxidized thioredoxin  (cytosol)
   Genes: (WP_028092772.1 and WP_028093071.1) or (WP_028093071.1 and WP_028094759.1)

ATP-driven transport
1. L-threonine transport via ABC system
   ATP [cytosol] + H2O [cytosol] + L-Threonine [extracellular space] => ADP [cytosol] + H+ [cytosol] + Phosphate [cytosol] + L-Threonine [cytosol]
   Genes: WP_028092263.1 and WP_028092856.1 and WP_028093892.1 and WP_028095035.1 and WP_084436966.1

Pyrimidine metabolism
1. Thymidylate synthase (FAD dependent), EC 2.1.1.148
   DUMP + H+ + 5,10-Methylenetetrahydrofolate + Nicotinamide adenine dinucleotide phosphate - reduced => DTMP + Nicotinamide adenine dinucleotide phosphate + 5,6,7,8-Tetrahydrofolate  (cytosol)
   Genes: WP_028094726.1

Thiamine metabolism
1. Thiaminase, EC 3.5.99.2
   H2O + Thiamin => 4-Amino-5-hydroxymethyl-2-methylpyrimidine + 4-Methyl-5-(2-hydroxyethyl)-thiazole + H+  (cytosol)

Tryptophan metabolism
1. Tryptophan transaminase, EC 2.6.1.27
   2-Oxoglutarate + L-Tryptophan <=> L-Glutamate + Indolepyruvate  (cytosol)
   Genes: WP_028092163.1 or WP_028092444.1 or WP_028092485.1 or WP_028093117.1 or WP_028095306.1

UREA CYCLE
1. Urease, EC 3.5.1.5
   2 H+ + H2O + Urea => CO2 + 2 Ammonium  (cytosol)
   Genes: WP_028095313.1 and WP_028095315.1 and WP_028095316.1

Transport, ABC system
1. Urea transport via ABC system (periplasm)
   ATP [cytosol] + H2O [cytosol] + Urea [periplasm] => ADP [cytosol] + H+ [cytosol] + Phosphate [cytosol] + Urea [cytosol]
   Genes: WP_028092268.1 and WP_028094294.1 and WP_028094296.1 and WP_028094297.1 and WP_028094298.1